Organism: Cenchrus purpureus
Source: MapMan bin assignment (PLAZA 5.0)

Genes assigned to this bin (18):
GWHGAORA002880, GWHGAORA015093, GWHGAORA015113, GWHGAORA021278, GWHGAORA021929, GWHGAORA021997, GWHGAORA023173, GWHGAORA024543, GWHGAORA024677, GWHGAORA028341, GWHGAORA037854, GWHGAORA052770, GWHGAORA058138, GWHGAORA060035, GWHGAORA062505, GWHGAORA062579, GWHGAORA063222, GWHGAORA063235

MapMan bin: Cell cycle organisation > cell cycle control > cyclin-dependent regulation > cyclin activities > cyclin (CYCP)
Identifier: 13.1.1.1.7
Parent bin: Cell cycle organisation > cell cycle control > cyclin-dependent regulation > cyclin activities
